EMBL GEMs Clostridium cellulolyticum H10 H10 ATCC 35319: Cysteine Metabolism
Organism: Clostridium cellulolyticum H10 H10 ATCC 35319
9 reactions and 8 genes.
The model file names no subsystems; reactions are grouped by the subsystem or pathway that their identifiers have in BiGG, VMH, KEGG or MetaCyc, so a group may be only a fragment of its pathway.

1. Alanyl aminopeptidase (cys-gly), EC 3.4.13.18
   Cys-Gly + H2O => L-Cysteine + Glycine  (cytosol)
   Genes: WP_015925384.1 or WP_015925706.1

2. Cysteine desulfurase
   L-Cysteine => L-Alanine + Sulfur  (cytosol)
   Genes: WP_015925384.1

3. Sulfate adenyltransferase, EC 2.7.7.4
   ATP + GTP + H2O + Sulfate => Adenosine 5'-phosphosulfate + GDP + Phosphate + Diphosphate  (cytosol)
   Genes: WP_012634770.1

4. Adenylyl-sulfate kinase, EC 2.7.1.25
   Adenosine 5'-phosphosulfate + ATP => ADP + H+ + 3'-Phosphoadenylyl sulfate  (cytosol)

5. Phosphoadenylyl-sulfate reductase (thioredoxin), EC 1.8.4.8
   3'-Phosphoadenylyl sulfate + Reduced thioredoxin => 2 H+ + Adenosine 3',5'-bisphosphate + Sulfite + Oxidized thioredoxin  (cytosol)
   Genes: WP_015925646.1

6. 3',5'-bisphosphate nucleotidase, EC 3.1.3.7
   H2O + Adenosine 3',5'-bisphosphate => AMP + Phosphate  (cytosol)

7. Serine O-acetyltransferase, EC 2.3.1.30
   Acetyl-CoA + L-Serine <=> O-Acetyl-L-serine + Coenzyme A  (cytosol)
   Genes: WP_015926666.1

8. Cysteine synthase, EC 2.5.1.65
   O-Acetyl-L-serine + Hydrogen sulfide => Acetate + L-Cysteine + H+  (cytosol)
   Genes: WP_012634859.1 or WP_015926534.1

9. O-acetyl-L-serine sulfhydrylase, EC 2.5.1.47
   O-Acetyl-L-serine + Thiosulfate => Acetate + S-Sulfo-L-cysteine  (cytosol)
   Genes: WP_015925496.1